Cysteine Metabolism in Kosmotoga olearia TBF 19 5 1
Subsystem of EMBL GEMs Kosmotoga olearia TBF 19 5 1, a genome-scale metabolic model of Kosmotoga olearia TBF 19 5 1. It holds 11 reactions and 10 genes.
The model file names no subsystems; reactions are grouped by the subsystem or pathway that their identifiers have in BiGG, VMH, KEGG or MetaCyc, so a group may be only a fragment of its pathway.

- Cys-Gly + H2O => L-Cysteine + Glycine in the cytosol. Alanyl aminopeptidase (cys-gly) (EC 3.4.13.18), encoded by WP_015869176.1.
- L-Cysteine + H2O => Hydrogen sulfide + Ammonium + Pyruvate in the cytosol. Cysteine Desulfhydrase (EC 4.4.1.8), encoded by WP_041288618.1.
- O-Acetyl-L-serine + Hydrogen sulfide => Acetate + L-Cysteine + H+ in the cytosol. Cysteine synthase (EC 2.5.1.65), encoded by WP_015868687.1 or WP_015869404.1.
- L-Cysteine => L-Alanine + Sulfur in the cytosol. Cysteine desulfurase, encoded by WP_015869176.1.
- 2-Oxoglutarate + L-Cysteine <=> L-Glutamate + Mercaptopyruvate in the cytosol. Cysteine transaminase (EC 2.6.1.3), no gene assigned.
- ATP + GTP + H2O + Sulfate => Adenosine 5'-phosphosulfate + GDP + Phosphate + Diphosphate in the cytosol. Sulfate adenyltransferase (EC 2.7.7.4), encoded by WP_015869228.1.
- Adenosine 5'-phosphosulfate + ATP => ADP + H+ + 3'-Phosphoadenylyl sulfate in the cytosol. Adenylyl-sulfate kinase (EC 2.7.1.25), encoded by WP_012744531.1.
- Glutaredoxin (reduced) + 3'-Phosphoadenylyl sulfate => Glutaredoxin (oxidized) + 2 H+ + Adenosine 3',5'-bisphosphate + Sulfite in the cytosol. Phosphoadenylyl-sulfate reductase (glutaredoxin) (EC 1.8.4.8), encoded by WP_015868319.1.
- H2O + Adenosine 3',5'-bisphosphate => AMP + Phosphate in the cytosol. 3',5'-bisphosphate nucleotidase (EC 3.1.3.7), no gene assigned.
- Acetyl-CoA + L-Serine <=> O-Acetyl-L-serine + Coenzyme A in the cytosol. Serine O-acetyltransferase (EC 2.3.1.30), encoded by WP_015868232.1 or WP_015868688.1.
- O-Acetyl-L-serine + Thiosulfate => Acetate + S-Sulfo-L-cysteine in the cytosol. O-acetyl-L-serine sulfhydrylase (EC 2.5.1.47), encoded by WP_015869195.1.